Organism: Lonsdalea quercina. Proteins placed by automatic annotation (unreviewed entries).

Sub-pathway: (R)-pantoate from 3-methyl-2-oxobutanoate
Step 1 of 2: 3-methyl-2-oxobutanoate hydroxymethyltransferase (EC 2.1.2.11). Genes: panB (SAMN02982996_02596, A0A1H4EBW5)
  (6R)-5,10-methylene-5,6,7,8-tetrahydrofolate + 3-methyl-2-oxobutanoate + H2O = 2-dehydropantoate + (6S)-5,6,7,8-tetrahydrofolate [RHEA:11824]
Step 2 of 2: 2-dehydropantoate 2-reductase (EC 1.1.1.169). Genes: SAMN02982996_00401 (A0A1H3WC12)
  (R)-pantoate + NADP(+) = 2-dehydropantoate + NADPH + H(+) [RHEA:16233]

Sub-pathway: beta-alanine from L-aspartate
Step 1 of 1: aspartate 1-decarboxylase (EC 4.1.1.11). Genes: panD (SAMN02982996_02598, A0A1H4EBR2)
  L-aspartate + H(+) = beta-alanine + CO2 [RHEA:19497]

Sub-pathway: (R)-pantothenate from (R)-pantoate and beta-alanine
Step 1 of 1: pantoate--beta-alanine ligase (AMP-forming) (EC 6.3.2.1). Genes: panC (SAMN02982996_02597, A0A1H4EBP5)
  (R)-pantoate + beta-alanine + ATP = (R)-pantothenate + AMP + diphosphate + H(+) [RHEA:10912]

Pathway: (R)-pantothenate biosynthesis (cofactor biosynthesis) in Lonsdalea quercina.
